Organism: Nitrobacter vulgaris. Proteins placed by automatic annotation (unreviewed entries).

Sub-pathway: glycolate from 2-phosphoglycolate
Step 1 of 1: phosphoglycolate phosphatase (EC 3.1.3.18). Genes: B2M20_06550 (A0A1V4HZZ3)
  2-phosphoglycolate + H2O = glycolate + phosphate [RHEA:14369]

Pathway: glycolate biosynthesis (organic acid metabolism) in Nitrobacter vulgaris.
